# Cell wall organisation > cutin and suberin > cuticular lipid formation > fatty acyl in-chain hydroxylase

Organism: Lupinus albus
Source: MapMan bin assignment (PLAZA 5.0)

Genes assigned to this bin (2):
- Lalb_Chr02g0151391
- Lalb_Chr03g0036361

Identifier: 21.9.1.2
Parent bin: Cell wall organisation > cutin and suberin > cuticular lipid formation
